L-arginine biosynthesis in Geosporobacter ferrireducens

Class: Amino-acid biosynthesis. Proteins placed by automatic annotation (unreviewed entries).

Sub-pathway: N(2)-acetyl-L-ornithine from L-glutamate
Step 1 of 4: amino-acid N-acetyltransferase (EC 2.3.1.1); glutamate N-acetyltransferase (EC 2.3.1.35). Genes: argJ (Gferi_12830, A0A1D8GHK3)
  L-glutamate + acetyl-CoA = N-acetyl-L-glutamate + CoA + H(+) [RHEA:24292]
  N(2)-acetyl-L-ornithine + L-glutamate = N-acetyl-L-glutamate + L-ornithine [RHEA:15349]
Step 2 of 4: acetylglutamate kinase (EC 2.7.2.8). Genes: argB (Gferi_12820, A0A1D8GHN9)
  N-acetyl-L-glutamate + ATP = N-acetyl-L-glutamyl 5-phosphate + ADP [RHEA:14629]
Step 3 of 4: N-acetyl-gamma-glutamyl-phosphate reductase (EC 1.2.1.38). Genes: argC (Gferi_12825, A0A1D8GHL8)
  N-acetyl-L-glutamate 5-semialdehyde + phosphate + NADP(+) = N-acetyl-L-glutamyl 5-phosphate + NADPH + H(+) [RHEA:21588]
Step 4 of 4: acetylornithine transaminase (EC 2.6.1.11). Genes: argD (Gferi_12815, A0A1D8GHK2)
  N(2)-acetyl-L-ornithine + 2-oxoglutarate = N-acetyl-L-glutamate 5-semialdehyde + L-glutamate [RHEA:18049]

Sub-pathway: carbamoyl phosphate from bicarbonate
Step 1 of 1: carbamoyl-phosphate synthase (glutamine-hydrolyzing) (EC 6.3.5.5). Genes: carA (Gferi_12805, A0A1D8GHJ3)
  hydrogencarbonate + L-glutamine + 2 ATP + H2O = carbamoyl phosphate + L-glutamate + 2 ADP + phosphate + 2 H(+) [RHEA:18633]
  L-glutamine + H2O = L-glutamate + NH4(+) [RHEA:15889]
Step 1 of 1: carbamoyl-phosphate synthase (glutamine-hydrolyzing) (EC 6.3.5.5); carbamoyl-phosphate synthase (ammonia) (EC 6.3.4.16). Genes: carB (Gferi_12800, A0A1D8GHM1)
  hydrogencarbonate + L-glutamine + 2 ATP + H2O = carbamoyl phosphate + L-glutamate + 2 ADP + phosphate + 2 H(+) [RHEA:18633]
  hydrogencarbonate + NH4(+) + 2 ATP = carbamoyl phosphate + 2 ADP + phosphate + 2 H(+) [RHEA:18029]

Sub-pathway: L-arginine from L-ornithine and carbamoyl phosphate
Step 2 of 3: argininosuccinate synthase (EC 6.3.4.5). Genes: argG (Gferi_13010, A0A1D8GHR1)
  L-citrulline + L-aspartate + ATP = 2-(N(omega)-L-arginino)succinate + AMP + diphosphate + H(+) [RHEA:10932]
Step 3 of 3: argininosuccinate lyase (EC 4.3.2.1). Genes: argH (Gferi_13015, A0A1D8GHM7)
  2-(N(omega)-L-arginino)succinate = fumarate + L-arginine [RHEA:24020]

Not placed at a step:
Other members. Genes: argR (Gferi_00235, A0A1D8GB61)
